A KEGG organism pathway
Organism: Phycobium rhodophyticola (Prokaryotes > Bacteria > Alphaproteobacteria > Phycobium)
Derived from the reference map by orthology, which does not show that the pathway is active here.
Only part of this genome's gene assignments is listed here.

Reactions
  Hydrogenobyrinate a,c diamide => Cob(II)yrinate a,c diamide. Hydrogenobyrinate a,c diamide + Cobalt ion + ATP + H2O <=> Cob(II)yrinate a,c diamide + Orthophosphate + ADP + H+ (R05227, EC 6.6.1.2). Catalysed by cobaltochelatase CobT: cobT (N4R57_08015).
  L-Glutamate => L-Glutamyl-tRNA(Glu). tRNA(Glu) + L-Glutamate + ATP <=> L-Glutamyl-tRNA(Glu) + Diphosphate + AMP (R05578, EC 6.1.1.17). Catalysed by glutamyl-tRNA synthetase: gltX (N4R57_10370).
  Glycine => 5-Aminolevulinate. Succinyl-CoA + Glycine <=> 5-Aminolevulinate + CoA + CO2 (R00830, EC 2.3.1.37). Catalysed by 5-aminolevulinate synthase: hemA (N4R57_07375).

The pathway described above: Porphyrin metabolism - Phycobium rhodophyticola
KEGG pathway prhd00860
Class: Metabolism > Metabolism of cofactors and vitamins
